MapMan bin: RNA biosynthesis > RNA polymerase II-dependent transcription > transcription elongation > SPT6-IWS1 transcription elongation complex
Species: Selaginella moellendorffii
Database: MapMan bin assignment (PLAZA 5.0)
Identifier: 15.3.5.4
Parent bin: RNA biosynthesis > RNA polymerase II-dependent transcription > transcription elongation
Child terms with annotated genes: RNA biosynthesis > RNA polymerase II-dependent transcription > transcription elongation > SPT6-IWS1 transcription elongation complex > component SPT6 (1); RNA biosynthesis > RNA polymerase II-dependent transcription > transcription elongation > SPT6-IWS1 transcription elongation complex > component IWS1 (2)

RNA biosynthesis > RNA polymerase II-dependent transcription > transcription elongation > SPT6-IWS1 transcription elongation complex > component SPT6 (1):
SMO364G0195

RNA biosynthesis > RNA polymerase II-dependent transcription > transcription elongation > SPT6-IWS1 transcription elongation complex > component IWS1 (2):
- SMO165G0084
- SMO304G0131
